Organism: Tarenaya hassleriana
Source: MapMan bin assignment (PLAZA 5.0)

Genes assigned to this bin (1):
- THA.LOC104816334

MapMan bin: Protein modification > cysteine disulfide formation > endoplasmic reticulum > protein disulfide isomerase (PDI-B)
Identifier: 18.12.1.3
Parent bin: Protein modification > cysteine disulfide formation > endoplasmic reticulum
